DNA damage response > nucleotide excision repair (NER) > multi-functional TFIIh complex > CAK kinase module > cyclin subunit
Avicennia marina, MapMan bin assignment (PLAZA 5.0)

Identifier: 14.6.3.1.2
Parent bin: DNA damage response > nucleotide excision repair (NER) > multi-functional TFIIh complex > CAK kinase module

Genes assigned to this bin (1):
- MSTRG.6641
